One subsystem of AGORA2 Bacillus firmus DS1, a genome-scale metabolic model of Bacillus firmus DS1, version 2.01: 18 reactions and 32 genes.

reaction | equation | compartment | EC | gene rule | PMID
Formate Dehydrogenase | Formate + NAD+ -> CO2 + NADH | cytosol | 1.2.1.2 | g.209412.CDS.2229 or (g.209412.CDS.2560 or g.209412.CDS.2694) or (g.209412.CDS.2268 or g.209412.CDS.1562) or g.209412.CDS.2073 | -
Glycoaldehyde:CO2 ligase | CO2 + glycolaldehyde -> H+ + 3-hydroxypyruvate | cytosol | 4.1.1.40 | g.209412.CDS.3131 | -
hydroxypyruvate isomerase | 3-hydroxypyruvate <-> 2-Hydroxy-3-oxopropanoate | cytosol | 5.3.1.22 | g.209412.CDS.3116 | -
tartronate semialdehyde reductase irreversible | 2-Hydroxy-3-oxopropanoate + H+ + NADH -> D-glycerate + NAD+ | cytosol | - | (g.209412.CDS.1092 or g.209412.CDS.3777) or (g.209412.CDS.3777 or g.209412.CDS.1092) | -
tartronate semialdehyde reductase, NADP | 2-Hydroxy-3-oxopropanoate + H+ + NADPH <-> D-glycerate + NADP+ | cytosol | 1.1.1.60 | (g.209412.CDS.3777 or g.209412.CDS.1092) or (g.209412.CDS.3777 or g.209412.CDS.1092) | -
glu-L[c]:ferredoxin oxidoreductase (transaminating) | Oxidized ferredoxin + 2 L-glutamate <-> 2-Oxoglutarate + Reduced ferredoxin + L-glutamine | cytosol | 1.4.7.1 | g.209412.CDS.3104 or g.209412.CDS.872 | -
Glyoxylate synthase, reversible | CoA + H+ + L-malate <-> Acetyl-CoA + glyoxylate + H2O | cytosol | 2.3.3.9 | g.209412.CDS.2044 | -
Glyoxylate Oxidase | glyoxylate + H2O + NAD+ -> 2 H+ + NADH + oxalate(2-) | cytosol | - | g.209412.CDS.897 or g.209412.CDS.2131 or g.209412.CDS.3628 or g.209412.CDS.2941 or g.209412.CDS.2291 | -
Glycolate dehydrogenase (NAD) | glyoxylate + H+ + NADH -> glycolate + NAD+ | cytosol | 1.1.1.26 | (g.209412.CDS.4527 and g.209412.CDS.4527) or g.209412.CDS.4527 | -
Glycolate oxidase | glycolate + O2 -> glyoxylate + Hydrogen peroxide | cytosol | 1.1.3.15 | g.209412.CDS.580 and (g.209412.CDS.2134 or g.209412.CDS.205 or g.209412.CDS.1973) | -
Glycolate Dehydrogenase (NADP) | glyoxylate + H+ + NADPH -> glycolate + NADP+ | cytosol | 1.1.1.79 | g.209412.CDS.4527 and g.209412.CDS.4527 | -
Glycolate oxidase | glycolate + Ubiquinone-8 -> glyoxylate + Ubiquinol-8 | cytosol | 1.1.3.15 | (g.209412.CDS.2820 or g.209412.CDS.2214 or g.209412.CDS.63) and g.209412.CDS.2280 and (g.209412.CDS.1973 or g.209412.CDS.2134 or g.209412.CDS.205) | -
Glycolate oxidase | glycolate + Menaquinone 8 -> glyoxylate + Menaquinol 8 | cytosol | 1.1.3.15 | (g.209412.CDS.1973 or g.209412.CDS.2134 or g.209412.CDS.205) and g.209412.CDS.2280 and (g.209412.CDS.63 or g.209412.CDS.2214 or g.209412.CDS.2820) | -
Glycolate oxidase | 2-Demethylmenaquinone 8 + glycolate -> 2-Demethylmenaquinol 8 + glyoxylate | cytosol | 1.1.3.15 | (g.209412.CDS.205 or g.209412.CDS.2134 or g.209412.CDS.1973) and (g.209412.CDS.63 or g.209412.CDS.2214 or g.209412.CDS.2820) and g.209412.CDS.2280 | -
(R,R)-tartrate carboxy-lyase (D-glycerate-forming), irreversible | H+ + L-tartrate -> CO2 + D-glycerate | cytosol | - | g.209412.CDS.3262 and g.209412.CDS.3262 | -
L(+)-tartrate dehydratase | L-tartrate -> H2O + Oxaloacetate | cytosol | 4.2.1.32 | (g.209412.CDS.3625 or g.209412.CDS.3479) or (g.209412.CDS.3376 or g.209412.CDS.3893) | -
tartrate dehydrogenase | NAD+ + L-tartrate <-> H+ + NADH + Oxaloglycolate | cytosol | 1.1.1.93 | (g.209412.CDS.3262 and g.209412.CDS.3262) or g.209412.CDS.3262 | -
meso-Tartaric acid:NAD+ oxidoreductase | NAD+ + meso-Tartrate <-> H+ + NADH + Oxaloglycolate | cytosol | 1.1.1.93 | (g.209412.CDS.3262 and g.209412.CDS.3262) or g.209412.CDS.3262 | -

Subsystem: Glyoxylate and dicarboxylate metabolism